Cellular respiration > oxidative phosphorylation > NADH dehydrogenase complex > non-core modules > alpha subcomplex > component NDUFA8
Olea europaea, MapMan bin assignment (PLAZA 5.0)

Identifier: 2.4.1.4.1.7
Parent bin: Cellular respiration > oxidative phosphorylation > NADH dehydrogenase complex > non-core modules > alpha subcomplex

Genes assigned to this bin (2):
- Oeu007709.1
- Oeu055049.1
